Aliivibrio_finisterrensis_MAG_01_testmultiplegenomes (TheMEMOLab/SalmonMicrobialGenomeAtlas_SMGA): Fatty acid oxidation
Organism: Aliivibrio finisterrensis
8 reactions and 3 genes.

1. acetyl-CoA C-acyltransferase (butanoyl-CoA) (r), EC 2.3.1.16, 2.3.1.9
   Acetyl-CoA + Butanoyl-CoA ⇌ 3-Oxohexanoyl-CoA + CoA  (cytosol)
   Genes: Aliivibrio_finisterrensis_MAG_01__testmultiplegenomes.RAST.CDS.247 or Aliivibrio_finisterrensis_MAG_01__testmultiplegenomes.RAST.CDS.782

2. acetyl-CoA C-acyltransferase (hexanoyl-CoA) (r), EC 2.3.1.9
   Acetyl-CoA + Hexanoyl-CoA (n-C6:0CoA) ⇌ 3-Oxooctanoyl-CoA + CoA  (cytosol)
   Genes: Aliivibrio_finisterrensis_MAG_01__testmultiplegenomes.RAST.CDS.782 or Aliivibrio_finisterrensis_MAG_01__testmultiplegenomes.RAST.CDS.247

3. acetyl-CoA C-acyltransferase (octanoyl-CoA) (r), EC 2.3.1.16, 2.3.1.9
   Acetyl-CoA + Octanoyl-CoA (n-C8:0CoA) ⇌ 3-Oxodecanoyl-CoA + CoA  (cytosol)
   Genes: (Aliivibrio_finisterrensis_MAG_01__testmultiplegenomes.RAST.CDS.247 or Aliivibrio_finisterrensis_MAG_01__testmultiplegenomes.RAST.CDS.782) or (Aliivibrio_finisterrensis_MAG_01__testmultiplegenomes.RAST.CDS.247 or Aliivibrio_finisterrensis_MAG_01__testmultiplegenomes.RAST.CDS.782)

4. acetyl-CoA C-acyltransferase (decanoyl-CoA) (r), EC 2.3.1.9
   Acetyl-CoA + Decanoyl-CoA (n-C10:0CoA) ⇌ 3-Oxododecanoyl-CoA + CoA  (cytosol)
   Genes: (Aliivibrio_finisterrensis_MAG_01__testmultiplegenomes.RAST.CDS.247 or Aliivibrio_finisterrensis_MAG_01__testmultiplegenomes.RAST.CDS.782) or (Aliivibrio_finisterrensis_MAG_01__testmultiplegenomes.RAST.CDS.782 or Aliivibrio_finisterrensis_MAG_01__testmultiplegenomes.RAST.CDS.247)

5. acetyl-CoA C-acyltransferase (dodecanoyl-CoA) (r), EC 2.3.1.16, 2.3.1.9
   Acetyl-CoA + Dodecanoyl-CoA (n-C12:0CoA) ⇌ 3-Oxotetradecanoyl-CoA + CoA  (cytosol)
   Genes: (Aliivibrio_finisterrensis_MAG_01__testmultiplegenomes.RAST.CDS.782 or Aliivibrio_finisterrensis_MAG_01__testmultiplegenomes.RAST.CDS.247) or (Aliivibrio_finisterrensis_MAG_01__testmultiplegenomes.RAST.CDS.247 or Aliivibrio_finisterrensis_MAG_01__testmultiplegenomes.RAST.CDS.782)

6. acetyl-CoA C-acyltransferase (tetradecanoyl-CoA) (r), EC 2.3.1.155, 2.3.1.16, 2.3.1.9
   Acetyl-CoA + Tetradecanoyl-CoA (n-C14:0CoA) ⇌ 3-oxopalmitoyl-CoA(4-) + CoA  (cytosol)
   Genes: Aliivibrio_finisterrensis_MAG_01__testmultiplegenomes.RAST.CDS.247 or Aliivibrio_finisterrensis_MAG_01__testmultiplegenomes.RAST.CDS.782

7. Acetyl Coenzyme A Carboxylase, EC 6.4.1.2
   Acetyl-CoA + ATP + Bicarbonate → ADP + H+ + Malonyl-CoA + phosphate  (cytosol)
   Genes: Aliivibrio_finisterrensis_MAG_01__testmultiplegenomes.RAST.CDS.826

8. fatty-acyl-ACP hydrolase, reversed
   acyl carrier protein + H+ + octadecanoate (n-C18:0) → H2O + Octadecanoyl-ACP (n-C18:0ACP)  (cytosol)

Genes: Aliivibrio_finisterrensis_MAG_01__testmultiplegenomes.RAST.CDS.247, Aliivibrio_finisterrensis_MAG_01__testmultiplegenomes.RAST.CDS.782, Aliivibrio_finisterrensis_MAG_01__testmultiplegenomes.RAST.CDS.826